A KEGG organism pathway
Organism: Corvus brachyrhynchos (American crow) (Eukaryotes > Animals > Birds > Passeriformes)
The steps and any description are KEGG's general ones. This genome's genes are matched to them by orthology.

## Reaction sequence 1
1. Ammonia => Carbamoyl phosphate. 2 ATP + Ammonia + CO2 + H2O <=> 2 ADP + Orthophosphate + Carbamoyl phosphate (R00149, EC 6.3.4.16). Catalysed by carbamoyl-phosphate synthase (ammonia): CPS1 (103624329).
2. Carbamoyl phosphate + L-Ornithine => L-Citrulline. Carbamoyl phosphate + L-Ornithine <=> Orthophosphate + L-Citrulline (R01398, EC 2.1.3.3). Catalysed by ornithine carbamoyltransferase: OTC (103615026).
3. L-Citrulline + L-Aspartate => N-(L-Arginino)succinate. ATP + L-Citrulline + L-Aspartate <=> AMP + Diphosphate + N-(L-Arginino)succinate (R01954, EC 6.3.4.5). Catalysed by argininosuccinate synthase: ASS1 (103623156).
4. N-(L-Arginino)succinate => L-Arginine + Fumarate. N-(L-Arginino)succinate <=> Fumarate + L-Arginine (R01086, EC 4.3.2.1). Catalysed by argininosuccinate lyase: 103621522, 103621589.
5. L-Arginine => L-Ornithine + Urea. L-Arginine + H2O <=> L-Ornithine + Urea (R00551, EC 3.5.3.1). Catalysed by arginase: ARG2 (103620980).

## Reaction sequence 2 (genes listed for only part of it)
1. Ammonia => L-Glutamine. ATP + L-Glutamate + Ammonia <=> ADP + Orthophosphate + L-Glutamine (R00253, EC 6.3.1.2). Catalysed by glutamine synthetase: GLUL (103612510), 103619753.
2. L-Glutamine => Carbamoyl phosphate. 2 ATP + L-Glutamine + HCO3- + H2O <=> 2 ADP + Orthophosphate + L-Glutamate + Carbamoyl phosphate (R00575, EC 6.3.5.5). Catalysed by carbamoyl-phosphate synthase / aspartate carbamoyltransferase / dihydroorotase: CAD (103615210).
3. Carbamoyl phosphate => L-Citrulline. Reaction R01398 (OTC), as in step 2 of reaction sequence 1.
4. L-Citrulline => N-(L-Arginino)succinate. Reaction R01954 (ASS1), as in step 3 of reaction sequence 1.
5. N-(L-Arginino)succinate => L-Arginine. Reaction R01086 (103621522, 103621589), as in step 4 of reaction sequence 1.
6. L-Arginine => CO2 + Ammonia. Reaction R13308. No gene is listed for this step.

## Further reactions
N-Acetylornithine => L-Ornithine. N-Acetylornithine + H2O <=> Acetate + L-Ornithine (R00669, EC 3.5.1.14). Catalysed by aminoacylase: 103614277.
L-Glutamate <=> Ammonia. L-Glutamate + NAD+ + H2O <=> 2-Oxoglutarate + Ammonia + NADH + H+ (R00243, EC 1.4.1.3). Catalysed by glutamate dehydrogenase (NAD(P)+): GLUD1 (103623732).
L-Glutamate <=> Ammonia. L-Glutamate + NADP+ + H2O <=> 2-Oxoglutarate + Ammonia + NADPH + H+ (R00248, EC 1.4.1.3). Catalysed by glutamate dehydrogenase (NAD(P)+): GLUD1.
L-Arginine <=> L-Citrulline. 2 L-Arginine + 4 Oxygen + 3 NADPH + 3 H+ <=> 2 Nitric oxide + 2 L-Citrulline + 3 NADP+ + 4 H2O (R00557, EC 1.14.13.39). Catalysed by nitric-oxide synthase, brain: NOS1 (103623761); nitric-oxide synthase, inducible: NOS2 (103613367).
L-Glutamine => Ammonia. L-Glutamine + H2O <=> L-Glutamate + Ammonia (R00256, EC 3.5.1.2, 6.3.5.5). Catalysed by glutaminase: GLS (103612454); carbamoyl-phosphate synthase / aspartate carbamoyltransferase / dihydroorotase: CAD.
2-Oxoglutarate => L-Glutamate. L-Alanine + 2-Oxoglutarate <=> Pyruvate + L-Glutamate (R00258, EC 2.6.1.2). Catalysed by alanine transaminase: GPT (103618706), GPT2 (103620203).
2-Oxoglutarate => L-Glutamate. L-Aspartate + 2-Oxoglutarate <=> Oxaloacetate + L-Glutamate (R00355, EC 2.6.1.1). Catalysed by aspartate aminotransferase, cytoplasmic: GOT1 (103624633); aspartate aminotransferase, mitochondrial: GOT2 (103620153).

## Compounds on the reference map, across all species
CO2; Ammonia; L-Glutamate; 2-Oxoglutarate; L-Aspartate; L-Arginine; L-Glutamine; L-Ornithine; Urea; Fumarate; Carbamoyl phosphate; L-Citrulline; N-Acetylornithine; N-Acetyl-L-glutamate; Urea-1-carboxylate; N-Acetyl-L-glutamate 5-semialdehyde; N-(L-Arginino)succinate; N-Acetyl-L-glutamate 5-phosphate; N-Acetyl-L-citrulline; LysW-L-glutamate; LysW-L-glutamyl 5-phosphate; LysW-L-glutamate 5-semialdehyde; LysW-L-ornithine

This pathway is Arginine biosynthesis - Corvus brachyrhynchos (American crow).
KEGG pathway cbrc00220
Class: Metabolism > Amino acid metabolism

## Modules complete in this genome
Urea cycle (M00029)
Arginine biosynthesis, ornithine => arginine (M00844)

## Related pathways
Citrate cycle (TCA cycle); Pyrimidine metabolism; Alanine, aspartate and glutamate metabolism; Arginine and proline metabolism; D-Amino acid metabolism; Nitrogen metabolism
